Pathway: Ribosome biogenesis in eukaryotes - Astur gentilis (Northern goshawk)
KEGG pathway agen03008
Organism: Astur gentilis (Northern goshawk) (Eukaryotes > Animals > Birds > Accipitriformes)
The steps and any description are KEGG's general ones. This genome's genes are matched to them by orthology.
Class: Genetic Information Processing > Translation

Ribosomes are the cellular factories responsible for making proteins. In eukaryotes, ribosome biogenesis involves the production and correct assembly of four rRNAs and about 80 ribosomal proteins. It requires hundreds of factors not present in the mature particle. In the absence of these proteins, ribosome biogenesis is stalled and cell growth is terminated even under optimal growth conditions. The primary pre-rRNA transcript is assembled into the 90S pre-ribosome, which contains both 40S and 60S assembly factors. Within this complex, the pre-rRNA is cleaved. pre-60S ribosomes are subjected to several sequential processing steps in the nucleoplasm involving numerous assembly intermediates before it is exported to the cytoplasm and matured into the 60S ribosomal subunit. The pre-40S ribosome is matured to the small ribosomal subunit in the cytoplasm by cleavage.

## Genes
* CSNK2B (126034877): casein kinase II subunit beta [K03115]
* CSNK2A1 (126045864): casein kinase II subunit alpha [K03097; EC 2.7.11.1]
* CSNK2A2 (126040856): casein kinase II subunit alpha' isoform X1 [K03097; EC 2.7.11.1]
* 126047088: casein kinase II subunit alpha-like isoform X1 [K03097; EC 2.7.11.1]
* NOL6 (126035918): nucleolar protein 6 [K14544]
* RRP7A (126047673): ribosomal RNA-processing protein 7 homolog A [K14545]
* WDR43 (126052688): WD repeat-containing protein 43 [K14546]
* UTP4 (126041219): U3 small nucleolar RNA-associated protein 4 homolog [K14548]
* UTP15 (126036139): U3 small nucleolar RNA-associated protein 15 homolog [K14549]
* HEATR1 (126051457): HEAT repeat-containing protein 1 isoform X1 [K14550]
* WDR75 (126045015): WD repeat-containing protein 75 isoform X1 [K14552]
* UTP18 (126043842): U3 small nucleolar RNA-associated protein 18 homolog [K14553]
* WDR36 (126036041): WD repeat-containing protein 36 isoform X1 [K14554]
* TBL3 (126034095): transducin beta-like protein 3 [K14555]
* WDR3 (126048922): WD repeat-containing protein 3 [K14556]
* UTP6 (126043410): U3 small nucleolar RNA-associated protein 6 homolog [K14557]
* PWP2 (126053202): periodic tryptophan protein 2 homolog [K14558]
* MPHOSPH10 (126044077): U3 small nucleolar ribonucleoprotein protein MPP10 [K14559]
* IMP3 (126046321): U3 small nucleolar ribonucleoprotein protein IMP3 [K14560]
* IMP4 (126035189): LOW QUALITY PROTEIN: U3 small nucleolar ribonucleoprotein protein IMP4 [K14561]
* TCOF1 (126050957): treacle protein isoform X1 [K14562]
* FBL (126035114): rRNA 2'-O-methyltransferase fibrillarin [K14563; EC 2.1.1.-]
* NOP56 (126051688): nucleolar protein 56 [K14564]
* NOP58 (126038823): nucleolar protein 58 [K14565]
* SNU13 (126047770): NHP2-like protein 1 [K12845]
* DKC1 (126050164): H/ACA ribonucleoprotein complex subunit DKC1 isoform X1 [K11131; EC 5.4.99.-]
* NHP2 (126050888): H/ACA ribonucleoprotein complex subunit 2 [K11129]
* GAR1 (126044751): H/ACA ribonucleoprotein complex subunit 1 isoform X1 [K11128]
* NOP10 (126037217): H/ACA ribonucleoprotein complex subunit 3 [K11130]
* FCF1 (126049360): rRNA-processing protein FCF1 homolog [K14566]
* UTP14A (126050398): U3 small nucleolar RNA-associated protein 14 homolog A [K14567]
* DROSHA (126048569): ribonuclease 3 isoform X1 [K03685; EC 3.1.26.3]
* EMG1 (126049019): ribosomal RNA small subunit methyltransferase NEP1 [K14568; EC 2.1.1.260]
* BMS1 (126042562): ribosome biogenesis protein BMS1 homolog isoform X1 [K14569]
* NAT10 (126047015): RNA cytidine acetyltransferase [K14521; EC 2.3.1.-]
* RCL1 (126036434): RNA 3'-terminal phosphate cyclase-like protein [K11108]
* POP1 (126049322): ribonucleases P/MRP protein subunit POP1 [K01164; EC 3.1.26.5]
* RPP38 (126037762): ribonuclease P protein subunit p38 [K14523; EC 3.1.26.5]
* POP4 (126041259): ribonuclease P protein subunit p29 [K03538; EC 3.1.26.5]
* POP5 (126040520): ribonuclease P/MRP protein subunit POP5 [K03537; EC 3.1.26.5]
* RPP25 (126043800): ribonuclease P protein subunit p25 isoform X1 [K14525; EC 3.1.26.5]
* RPP25L (126036364): ribonuclease P protein subunit p25-like protein [K14525; EC 3.1.26.5]
* RPP30 (126042485): ribonuclease P protein subunit p30 [K03539; EC 3.1.26.5]
* RPP40 (126048724): ribonuclease P protein subunit p40 isoform X1 [K14530; EC 3.1.26.5]
* 126051937: uncharacterized protein LOC126051937 [K14530; EC 3.1.26.5]
* REXO5 (126034036): RNA exonuclease 5 isoform X1 [K14570; EC 3.1.-.-]
* REXO1 (126041991): RNA exonuclease 1 homolog isoform X1 [K14570; EC 3.1.-.-]
* REXO2 (126038129): oligoribonuclease, mitochondrial [K13288; EC 3.1.-.-]
* XRN1 (126039183): 5'-3' exoribonuclease 1 isoform X1 [K12618; EC 3.1.13.-]
* XRN2 (126038824): 5'-3' exoribonuclease 2 isoform X1 [K12619; EC 3.1.13.-]
* GTPBP4 (126037891): GTP-binding protein 4 [K06943]
* GNL2 (126047483): nucleolar GTP-binding protein 2 isoform X1 [K14537]
* GNL3 (126049653): guanine nucleotide-binding protein-like 3 [K14538]
* 126035212: guanine nucleotide-binding protein-like 3-like protein [K14538]
* NVL (126052673): nuclear valosin-containing protein-like isoform X1 [K14571]
* MDN1 (126046217): midasin isoform X1 [K14572]
* RBM28 (126044481): RNA-binding protein 28 [K14573]
* NOB1 (126041329): RNA-binding protein NOB1 [K11883]
* RAN (126040726): GTP-binding nuclear protein Ran [K07936]
* XPO1 (126038807): exportin-1 isoform X1 [K14290]
* NMD3 (126039171): 60S ribosomal export protein NMD3 [K07562]
* NXF1 (126053409): nuclear RNA export factor 1 [K14284]
* NXT2 (126050226): NTF2-related export protein 2 isoform X1 [K14285]
* EIF6 (126045914): eukaryotic translation initiation factor 6 [K03264]
* SBDS (126039948): ribosome maturation protein SBDS [K14574]
* EFL1 (126043713): elongation factor-like GTPase 1 [K14536; EC 3.6.5.-]
* LSG1 (126039673): large subunit GTPase 1 homolog [K14539; EC 3.6.1.-]
* AFG2A (126044710): LOW QUALITY PROTEIN: ATPase family protein 2 homolog [K14575]
* AK6 (126035992): adenylate kinase isoenzyme 6 [K18532; EC 2.7.4.3]
* RIOK1 (126048650): serine/threonine-protein kinase RIO1 isoform X1 [K07178; EC 2.7.11.1]
* RIOK2 (126049078): serine/threonine-protein kinase RIO2 isoform X1 [K07179; EC 2.7.11.1]
* 126037061: 18S ribosomal RNA [K01979]
* 126034701: 18S ribosomal RNA [K01979]
* 126034700: 5.8S ribosomal RNA [K01986]
* 126034749: 28S ribosomal RNA [K01982]
* 126040107: small nucleolar RNA U3 [K14483]

## Related pathways
* Ribosome
